Oxidative Phosphorylation in Paenibacillus durus DSM 1735
Subsystem of EMBL GEMs Paenibacillus durus DSM 1735, a genome-scale metabolic model of Paenibacillus durus DSM 1735. It holds 8 reactions and 17 genes.
The model file names no subsystems; reactions are grouped by the subsystem or pathway that their identifiers have in BiGG, VMH, KEGG or MetaCyc, so a group may be only a fragment of its pathway.

- ATP [cytosol] + H2O [cytosol] + Calcium [extracellular space] => ADP [cytosol] + Calcium [cytosol] + H+ [cytosol] + Phosphate [cytosol]. Calcium transport via ABC system (EC 3.6.3.8), encoded by WP_042207793.1.
- H+ + NADPH + Ubiquinone-8 => NADP+ + Ubiquinol-8 in the cytosol. NADPH Quinone Reductase (Ubiquinone-8), encoded by WP_042206880.1 or WP_042208326.1.
- H+ + Menaquinone 8 + NADPH => Menaquinol 8 + NADP+ in the cytosol. NADPH Quinone Reductase (Menaquinone-8), encoded by WP_042206880.1.
- 5 H+ + 3 NADH + Nitrite => 2 H2O + 3 NAD+ + Ammonium in the cytosol. Nitrite Reductase (NADH) (EC 1.7.1.4), encoded by WP_042209330.1 and WP_081949506.1.
- FADH2 + Ubiquinone-8 => FAD + Ubiquinol-8 in the cytosol. Succinate dehyrdogenase, encoded by WP_042208055.1 and WP_042208056.1 and WP_042209576.1.
- H+ + NADPH + Oxidized thioredoxin => NADP+ + Reduced thioredoxin in the cytosol. Thioredoxin reductase (NADPH) (EC 1.8.1.9), encoded by WP_042204658.1 or WP_042205033.1 or WP_042207017.1 or WP_042207378.1 or WP_042207408.1 or WP_042208109.1 or WP_042208269.1 or WP_081949842.1 or (WP_025688833.1 and WP_042204658.1) or (WP_042208109.1 and WP_042208269.1).
- 2-Demethylmenaquinol 8 [cytosol] + Dimethyl sulfoxide [extracellular space] => 2-Demethylmenaquinone 8 [cytosol] + Dimethyl sulfide [extracellular space] + H2O [extracellular space]. Dimethyl sulfoxide reductase (Demethylmenaquinol 8), no gene assigned.
- 2-Demethylmenaquinone 8 + H+ + NADPH => 2-Demethylmenaquinol 8 + NADP+ in the cytosol. NADPH Quinone Reductase (2-Demethylmenaquinone-8), encoded by WP_042206880.1.

Genes: WP_042207793.1, WP_042206880.1, WP_042208326.1, WP_042209330.1, WP_081949506.1, WP_042208055.1, WP_042208056.1, WP_042209576.1, WP_042204658.1, WP_042205033.1, WP_042207017.1, WP_042207378.1, WP_042207408.1, WP_042208109.1, WP_042208269.1, WP_081949842.1, WP_025688833.1